One subsystem of 2509433.3 (emmamglass/ProbioticsAndWomensHealth), a genome-scale metabolic model of Senegalimassilia faecalis: 3 reactions and 4 genes.
The model file names no subsystems; reactions are grouped by the subsystem or pathway that their identifiers have in BiGG, VMH, KEGG or MetaCyc, so a group may be only a fragment of its pathway.
Gene identifiers with a prefix, such as eyy:EGYY_19080, appear to be sequence matches in KEGG and can belong to other species.

1. Glutamate Racemase, EC 5.1.1.3
   L-Glutamate ⇌ D-Glutamate  (cytosol)
   Genes: eyy:EGYY_19080

2. UDP-N-acetylmuramoyl-L-alanine:D-glutamate ligase(ADP-forming), EC 6.3.2.9
   UDP-N-acetylmuramoyl-L-alanine + ATP + D-Glutamate → UDP-N-acetylmuramoyl-L-alanyl-D-glutamate + ADP + Phosphate + H+  (cytosol)
   Genes: ele:Elen_2097

3. UDP-N-acetylmuramate:L-alanine ligase (ADP-forming), EC 6.3.2.8
   ATP + L-Alanine + UDP-MurNAc → UDP-N-acetylmuramoyl-L-alanine + ADP + Phosphate + H+  (cytosol)
   Genes: ndk:I601_2734 or eyy:EGYY_09600

Genes: eyy:EGYY_19080, ndk:I601_2734, eyy:EGYY_09600, ele:Elen_2097

Subsystem: D-Glutamine and D-glutamate metabolism